Galactose metabolism in Intrasporangium oryzae NRRL B 24470
Subsystem of EMBL GEMs Intrasporangium oryzae NRRL B 24470, a genome-scale metabolic model of Intrasporangium oryzae NRRL B 24470. It holds 4 reactions and 3 genes.
The model file names no subsystems; reactions are grouped by the subsystem or pathway that their identifiers have in BiGG, VMH, KEGG or MetaCyc, so a group may be only a fragment of its pathway.

1. Galactose 1 phosphate uridylyltransferase (GALT), EC 2.7.7.64
   Alpha-D-Galactose 1-phosphate + H+ + UTP <=> Diphosphate + UDPgalactose  (cytosol)
   Genes: WP_034803315.1 or WP_034803324.1

2. Raffinose galactohydrolase (RAFGH), EC 3.2.1.22
   H2O + Raffinose => D-Galactose + Sucrose  (cytosol)
   Genes: WP_084328020.1

3. Beta-glucuronidase (tryptophanyl) (GLCAASE3)
   H2O + Tryptophanyl-beta-D-glucuronide => D-Glucuronate + H+ + L-Tryptophan  (cytosol)

4. Glucuronosyltransferase (tryptophanyl) (GLCURT)
   L-Tryptophan + UDP-D-glucuronate <=> UDP + Tryptophanyl-beta-D-glucuronide  (cytosol)

Genes: WP_034803315.1, WP_034803324.1, WP_084328020.1